A KEGG organism pathway
Organism: Polynucleobacter necessarius (Prokaryotes > Bacteria > Betaproteobacteria > Polynucleobacter)
Genes are placed on KEGG's reference pathway by orthology. The organism may not use every step.
Only part of this genome's gene assignments is listed here.

[Reaction sequence 1]
1. L-Glutamate => L-Glutamyl-tRNA(Glu). tRNA(Glu) + L-Glutamate + ATP <=> L-Glutamyl-tRNA(Glu) + Diphosphate + AMP (R05578, EC 6.1.1.17). Catalysed by glutamyl-tRNA synthetase: Pnec_0894.
2. L-Glutamyl-tRNA(Glu) => (S)-4-Amino-5-oxopentanoate. L-Glutamyl-tRNA(Glu) + NADPH + H+ <=> (S)-4-Amino-5-oxopentanoate + tRNA(Glu) + NADP+ (R04109, EC 1.2.1.70). Catalysed by glutamyl-tRNA reductase: Pnec_0149.
3. (S)-4-Amino-5-oxopentanoate => 5-Aminolevulinate. 5-Aminolevulinate <=> (S)-4-Amino-5-oxopentanoate (R02272, EC 5.4.3.8). Catalysed by glutamate-1-semialdehyde 2,1-aminomutase: Pnec_0261.
4. 5-Aminolevulinate => Porphobilinogen. 2 5-Aminolevulinate <=> Porphobilinogen + 2 H2O (R00036, EC 4.2.1.24). Catalysed by porphobilinogen synthase: Pnec_0080.
5. Porphobilinogen => Hydroxymethylbilane. 4 Porphobilinogen + H2O <=> Hydroxymethylbilane + 4 Ammonia (R00084, EC 2.5.1.61). Catalysed by hydroxymethylbilane synthase: Pnec_1200.
6. Hydroxymethylbilane => Uroporphyrinogen III. Hydroxymethylbilane <=> Uroporphyrinogen III + H2O (R03165, EC 4.2.1.75). Catalysed by uroporphyrinogen-III synthase: Pnec_1199.
7. Uroporphyrinogen III => Coproporphyrinogen III. Uroporphyrinogen III <=> Coproporphyrinogen III + 4 CO2 (R03197, EC 4.1.1.37). Catalysed by uroporphyrinogen decarboxylase: Pnec_0024.
8. Coproporphyrinogen III => Protoporphyrinogen IX. Coproporphyrinogen III + Oxygen <=> Protoporphyrinogen IX + 2 CO2 + 2 H2O (R03220, EC 1.3.3.3). Catalysed by coproporphyrinogen III oxidase: Pnec_1239. Alternatively: Coproporphyrinogen III + 2 S-Adenosyl-L-methionine <=> Protoporphyrinogen IX + 2 CO2 + 2 L-Methionine + 2 5'-Deoxyadenosine (R06895, EC 1.3.98.3). Catalysed by oxygen-independent coproporphyrinogen III oxidase: Pnec_1129.
9. Protoporphyrinogen IX => Protoporphyrin. Protoporphyrinogen IX + 3 Acceptor <=> Protoporphyrin + 3 Reduced acceptor (R12605, EC 1.3.99.-). Catalysed by protoporphyrinogen IX oxidase: Pnec_0258.
10. Protoporphyrin => Heme. Protoporphyrin + Fe2+ <=> Heme + 2 H+ (R00310, EC 4.98.1.1). Catalysed by protoporphyrin/coproporphyrin ferrochelatase: Pnec_1486.

[Further reactions]
* Cob(II)yrinate a,c diamide => Adenosyl cobyrinate a,c diamide. 2 ATP + 2 Cob(II)yrinate a,c diamide + [Reduced NADPH---hemoprotein reductase] <=> 2 Triphosphate + 2 Adenosyl cobyrinate a,c diamide + [Oxidized NADPH---hemoprotein reductase] (R12184, EC 2.5.1.17). Catalysed by cob(I)alamin adenosyltransferase: Pnec_1498.
* Adenosyl cobyrinate hexaamide => Adenosyl cobinamide. ATP + Adenosyl cobyrinate hexaamide + (R)-1-Aminopropan-2-ol <=> ADP + Orthophosphate + Adenosyl cobinamide (R07302, EC 6.3.1.10). Catalysed by adenosylcobinamide-phosphate synthase: Pnec_1279.
* Adenosyl cobyrinate hexaamide => Adenosyl cobinamide phosphate. Adenosyl cobyrinate hexaamide + D-1-Aminopropan-2-ol O-phosphate + ATP <=> Adenosyl cobinamide phosphate + ADP + Orthophosphate (R06529, EC 6.3.1.10). Catalysed by adenosylcobinamide-phosphate synthase: Pnec_1279.
* Coproporphyrin III => Fe-coproporphyrin III. Fe-coproporphyrin III + 2 H+ <=> Coproporphyrin III + Fe2+ (R11329, EC 4.99.1.9). Catalysed by protoporphyrin/coproporphyrin ferrochelatase: Pnec_1486.
* Cob(I)yrinate a,c diamide => Adenosyl cobyrinate a,c diamide. Cob(I)yrinate a,c diamide + ATP <=> Adenosyl cobyrinate a,c diamide + Triphosphate (R05220, EC 2.5.1.17). Catalysed by cob(I)alamin adenosyltransferase: Pnec_1498.
* Uroporphyrinogen I => Coproporphyrinogen I. Uroporphyrinogen I <=> Coproporphyrinogen I + 4 CO2 (R04972, EC 4.1.1.37). Catalysed by uroporphyrinogen decarboxylase: Pnec_0024.
* Heme => Heme O. Heme + H2O + trans,trans-Farnesyl diphosphate <=> Heme O + Diphosphate (R07411, EC 2.5.1.141). Catalysed by heme o synthase: Pnec_1636.
* Heme O => Heme A. Heme O + H2O + 2 Acceptor <=> Heme A + 2 Reduced acceptor (R07412, EC 1.17.99.9). Catalysed by heme a synthase: Pnec_1637.
* Cob(I)alamin => Cobamide coenzyme. ATP + Cob(I)alamin <=> Triphosphate + Cobamide coenzyme (R01492, EC 2.5.1.17). Catalysed by cob(I)alamin adenosyltransferase: Pnec_1498.
* Cobinamide => Adenosyl cobinamide. ATP + Cobinamide <=> Triphosphate + Adenosyl cobinamide (R07268, EC 2.5.1.17). Catalysed by cob(I)alamin adenosyltransferase: Pnec_1498.

Name of this pathway: Porphyrin metabolism - Polynucleobacter necessarius
KEGG pathway pne00860
Class: Metabolism > Metabolism of cofactors and vitamins

[Modules complete in this genome]
* Heme biosynthesis, plants and bacteria, glutamate => heme (M00121)
